Organism: Ictidomys tridecemlineatus
Source: Rat Genome Database Pathway Ontology annotations
Evidence codes: ISO sequence orthology

Genes annotated directly (9):
- Ciao2b: ISO PMID:25245479
- Mms19: ISO PMID:25245479
- Ciao1: ISO PMID:25245479
- Ciao3: ISO PMID:25245479
- Nubp1: ISO PMID:25245479
- Ciao2a: ISO PMID:25245479
- Ndor1 (NADPH dependent diflavin oxidoreductase 1): ISO PMID:25245479
- Ciapin1 (cytokine induced apoptosis inhibitor 1): ISO PMID:25245479
- Nubp2: ISO PMID:25245479

Pathway: cytosolic iron-sulfur cluster protein assembly pathway
The cytosolic iron-sulfur cluster protein assembly pathway is dependent upon the core mitochondrial assembly and export pathways. The pathway is structurally distinct from the mitochondrial system.
Identifier: PW:0002636
Parent terms: is a iron-sulfur cluster protein biogenesis pathway
